Malonyl-CoA biosynthesis in Methylobacterium durans

Class: Lipid metabolism. Proteins placed by automatic annotation (unreviewed entries).

Sub-pathway: malonyl-CoA from acetyl-CoA
Step 1 of 1: biotin carboxylase (EC 6.3.4.14). Genes: accC (DK389_04900, A0A2U8W3Z2)
  N(6)-biotinyl-L-lysyl-[protein] + hydrogencarbonate + ATP = N(6)-carboxybiotinyl-L-lysyl-[protein] + ADP + phosphate + H(+) [RHEA:13501]
Step 1 of 1: acetyl-CoA carboxytransferase (EC 2.1.3.15). Genes: accA (DK389_12895, A0A2U8W569)
  N(6)-carboxybiotinyl-L-lysyl-[protein] + acetyl-CoA = N(6)-biotinyl-L-lysyl-[protein] + malonyl-CoA [RHEA:54728]
